Pathway: Butanoate metabolism - Kitasatospora cathayae
KEGG pathway kch00650
Organism: Kitasatospora cathayae (Prokaryotes > Bacteria > Actinomycetota > Kitasatospora)
The steps and any description are KEGG's general ones. This genome's genes are matched to them by orthology.
Only part of this genome's gene assignments is listed here.
Class: Metabolism > Carbohydrate metabolism

GABA (gamma-Aminobutyrate) shunt (module M00027, partly present):
Step 1: L-Glutamate => 4-Aminobutanoate. L-Glutamate <=> 4-Aminobutanoate + CO2 (R00261, EC 4.1.1.15). Catalysed by glutamate decarboxylase: O1G21_26195.
Step 2: 4-Aminobutanoate <=> Succinate semialdehyde. 4-Aminobutanoate + 2-Oxoglutarate <=> Succinate semialdehyde + L-Glutamate (R01648, EC 2.6.1.19). Catalysed by 4-aminobutyrate aminotransferase / (S)-3-amino-2-methylpropionate transaminase / 5-aminovalerate transaminase: gabT (O1G21_25120).
Step 3: Succinate semialdehyde => Succinate. Reaction R00713 or R00714.

Further reactions:
Acetoacetate <=> (R)-3-Hydroxybutanoate. (R)-3-Hydroxybutanoate + NAD+ <=> Acetoacetate + NADH + H+ (R01361, EC 1.1.1.30). Catalysed by 3-hydroxybutyrate dehydrogenase: O1G21_27405.
Acetoacetate => Acetoacetyl-CoA. ATP + Acetoacetate + CoA <=> AMP + Diphosphate + Acetoacetyl-CoA (R01357, EC 6.2.1.16). Catalysed by acetoacetyl-CoA synthetase: O1G21_07320.
Succinate <=> Fumarate. Quinone + Succinate <=> Hydroquinone + Fumarate (R02164, EC 1.3.5.1). Catalysed by succinate dehydrogenase flavoprotein subunit: O1G21_35195; succinate dehydrogenase membrane anchor subunit: sdhD (O1G21_23350).
Pyruvate => Acetyl-CoA. Acetyl-CoA + Formate <=> CoA + Pyruvate (R00212, EC 2.3.1.54). Catalysed by formate C-acetyltransferase: pflB (O1G21_10960).
Pyruvate => (S)-2-Acetolactate. (S)-2-Acetolactate + CO2 <=> 2 Pyruvate (R00226, EC 2.2.1.6). Catalysed by acetolactate synthase I/III small subunit: ilvN (O1G21_14215).
Butanal => Butanoyl-CoA. Butanal + CoA + NAD+ <=> Butanoyl-CoA + NADH + H+ (R01172, EC 1.2.1.10). Catalysed by acetaldehyde dehydrogenase / alcohol dehydrogenase: adhE (O1G21_10965).
Crotonoyl-CoA <=> (S)-3-Hydroxybutanoyl-CoA. (S)-3-Hydroxybutanoyl-CoA <=> Crotonoyl-CoA + H2O (R03026, EC 4.2.1.17). Catalysed by enoyl-CoA hydratase: O1G21_09260.
Crotonoyl-CoA => Butanoyl-CoA. Butanoyl-CoA + NADP+ <=> Crotonoyl-CoA + NADPH + H+ (R09738, EC 1.3.1.86). Catalysed by crotonyl-CoA reductase: ccrA (O1G21_06700), ccrA (O1G21_11810).
